Trehalose biosynthesis I

Organism: Panicum hallii var. hallii ("HAL2")
Source: Plant Reactome R-PHH-1119516; GO: trehalose biosynthetic process (GO:0005992)

Inferred computationally, by protein orthology, from the curated rice pathway; names of forms and residue numbers follow that pathway's proteins.

Parent pathway: Carbohydrate metabolism

Steps in order:

1. alpha,alpha-trehalose-phosphate synthase (UDP-forming)
Inputs: G6P + UDP-Glc
Outputs: UDP + αα-T6P + H+
Location: cytosol
Catalyst: alpha,alpha-trehalose-phosphate synthase (UDP-forming), alpha,alpha-trehalose-phosphate synthase (UDP-forming) activity (EC 2.4.1.15)
Where:
  G6P = alpha-D-glucose 6-phosphate(2-)
  UDP-Glc = UDP-alpha-D-glucose(2-)
  αα-T6P = alpha,alpha-trehalose 6-phosphate
  alpha,alpha-trehalose-phosphate synthase (UDP-forming) = any of GQ55_9G558600, GQ55_2G247300, GQ55_3G200900, GQ55_2G242100, GQ55_1G418200, GQ55_1G014200
Leads to: step 2

2. Trehalose-phosphatase
Inputs: αα-T6P + H2O
Outputs: alpha,alpha'-trehalose + Pi
Location: cytosol
Catalyst: GQ55_9G406700, trehalose-phosphatase activity (EC 3.1.3.12)

Members (7): GQ55_1G014200, GQ55_1G418200, GQ55_2G242100, GQ55_2G247300, GQ55_3G200900, GQ55_9G406700, GQ55_9G558600